# altered phosphatidylinositol 3-kinase signaling pathway

Organism: Rattus rattus
Source: Rat Genome Database Pathway Ontology annotations
Evidence codes: ISO sequence orthology

Genes annotated directly (2):
- Pik3ca (phosphatidylinositol-4,5-bisphosphate 3-kinase catalytic subunit alpha): ISO PMID:23759327
- Pten (phosphatase and tensin homolog): ISO PMID:23759327

Further genes annotated to more specific terms (3):
- Akt3 (AKT serine/threonine kinase 3)
- Akt1 (AKT serine/threonine kinase 1)
- Akt2 (AKT serine/threonine kinase 2)

Identifier: PW:0000621
Parent terms: is a phosphatidylinositol 3-kinase signaling pathway; is a altered signaling pathway involving second messengers
Child terms with annotated genes: altered phosphatidylinositol 3-kinase class I signaling pathway (5)
